RNA processing > pre-mRNA splicing > U2-type-intron-specific major spliceosome > U2 small nuclear ribonucleoprotein particle (snRNP) > splicing factor 3B complex > component SF3B2
Chenopodium quinoa, MapMan bin assignment (PLAZA 5.0)

Identifier: 16.2.1.2.4.2
Parent bin: RNA processing > pre-mRNA splicing > U2-type-intron-specific major spliceosome > U2 small nuclear ribonucleoprotein particle (snRNP) > splicing factor 3B complex

Genes assigned to this bin (2):
- AUR62014781
- LOC110706868 (splicing factor 3B subunit 2-like)
